Purine metabolism in Citrobacter murliniae
Subsystem of 67829.4 (emmamglass/ProbioticsAndWomensHealth), a genome-scale metabolic model of Citrobacter murliniae. It holds 90 reactions and 126 genes.
The model file names no subsystems; reactions are grouped by the subsystem or pathway that their identifiers have in BiGG, VMH, KEGG or MetaCyc, so a group may be only a fragment of its pathway.
The model names genes by KEGG entries, such as rrs:RoseRS_2694. These are probably homologs, not this organism's own genes.

1. Adenylate Cyclase, Nucleus (rxn35429_c), EC 4.6.1.1
   ATP -> cAMP + PPi + H+  (cytosol)
   Genes: rrs:RoseRS_2694 or lep:Lepto7376_4199 or bof:FQV39_14950 or ter:Tery_3412 or oac:Oscil6304_5106 or niy:FQ775_12095 or fre:Franean1_6440 or rhl:LPU83_pLPU83d0820 or cwe:CO701_21715 or mets:DK389_24730 or msl:Msil_1887 or arp:NIES39_A07050 or lfs:HFV01_24045 or dsf:UWK_00157 or tpx:Turpa_1984 or len:LEP3755_10520 or ter:Tery_3999 or dfe:Dfer_0962 or sulr:B649_05835 or fri:FraEuI1c_6737

2. Adenosine 3',5'-Phosphate 5'-Nucleotidohydrolase, Nucleus (rxn35432_c), EC 3.1.4.17, 3.1.4.53
   H2O + cAMP -> AMP + H+  (cytosol)
   Genes: cif:AL515_19765 or eio:H9L01_08020

3. Guanylate Cyclase, Nucleus (rxn35443_c), EC 4.6.1.1, 4.6.1.2
   GTP -> cGMP + PPi + H+  (cytosol)
   Genes: rrs:RoseRS_2694 or lep:Lepto7376_4199 or bof:FQV39_14950 or ter:Tery_3412 or oac:Oscil6304_5106 or niy:FQ775_12095 or fre:Franean1_6440 or rhl:LPU83_pLPU83d0820 or cwe:CO701_21715 or mets:DK389_24730 or msl:Msil_1887 or arp:NIES39_A07050 or lfs:HFV01_24045 or dsf:UWK_00157 or tpx:Turpa_1984 or len:LEP3755_10520 or ter:Tery_3999 or dfe:Dfer_0962 or sulr:B649_05835 or fri:FraEuI1c_6737

4. APS:ATP adenylyltransferase (rxn35431_c), EC 2.7.7.53
   APS + ATP -> Sulfate + AppppA + H+  (cytosol)
   Genes: thm:CL1_0673

5. Bis(5'-Nucleosyl)-Tetraphosphatase (Symmetrical) (rxn35438_c), EC 3.6.1.41
   H2O + AppppA <-> 2 ADP  (cytosol)
   Genes: cbra:A6J81_13150 or plg:NCTC10937_04940

6. P1,P4-Bis(5'-Adenosyl)-Tetraphosphate Adenylohydrolase (rxn00133_c), EC 3.6.1.17, 3.6.1.61
   H2O + AppppA <-> ATP + AMP + H+  (cytosol)
   Genes: dpd:Deipe_3189

7. ADP:ATP adenylyltransferase (rxn35428_c), EC 2.7.7.53
   ATP + ADP -> Phosphate + H+ + AppppA  (cytosol)
   Genes: thm:CL1_0673

8. GTP:pyruvate 2-O-phosphotransferase (rxn35442_c), EC 2.7.1.40
   GDP + Phosphoenolpyruvate + H+ <-> Pyruvate + GTP  (cytosol)
   Genes: cfd:CFNIH1_20430 or cui:AFK65_11950 or cfq:C2U38_13185

9. dATP:pyruvate O2-phosphotransferase (rxn35430_c), EC 2.7.1.40
   dGDP + Phosphoenolpyruvate + H+ <-> dGTP + Pyruvate  (cytosol)
   Genes: cfd:CFNIH1_20430 or cui:AFK65_11950 or cfq:C2U38_13185

10. dATP:pyruvate 2-O-phosphotransferase (rxn35439_c), EC 2.7.1.40
   dADP + Phosphoenolpyruvate + H+ <-> dATP + Pyruvate  (cytosol)
   Genes: cfd:CFNIH1_20430 or cui:AFK65_11950 or cfq:C2U38_13185

11. Dadp Phosphotransferase (rxn31847_c), EC 2.7.4.6
   ATP + dADP <-> ADP + dATP  (cytosol)
   Genes: cfar:CI104_18560

12. 2'-Deoxyguanosine 5'-triphosphate diphosphohydrolase (rxn32974_c), EC 3.6.1.-, 3.6.1.19
   H2O + dGTP -> PPi + 2 H+ + dGMP  (cytosol)
   Genes: gct:GC56T3_0826 or cif:AL515_19325

13. 2'-Deoxyguanosine 5'-monophosphate phosphohydrolase (rxn32378_c), EC 3.1.3.5
   dGMP + H2O -> Deoxyguanosine + Phosphate  (cytosol)
   Genes: cwe:CO701_18560 or cfq:C2U38_19945 or cfd:CFNIH1_12560 or bih:BIP78_1623 or nmk:CHR53_23625 or cif:AL515_15900 or cko:CKO_04822

14. dGTP triphosphohydrolase (rxn01352_c), EC 3.1.5.1
   H2O + dGTP <-> Deoxyguanosine + H+ + Triphosphate  (cytosol)
   Genes: cwe:CO701_17625 or sfw:WN53_08570

15. Dgmp Phosphotransferase (rxn32939_c), EC 2.7.4.12, 2.7.4.8
   ATP + H+ + dGMP <-> ADP + dGDP  (cytosol)
   Genes: cwe:CO701_22570

16. 2'-Deoxyguanosine 5'-diphosphate:oxidized-thioredoxin (rxn30429_c), EC 1.17.4.1
   GDP + trdrd <-> H2O + dGDP + trdox  (cytosol)
   Genes: mmc:Mmcs_1085 or cfq:C2U38_19380 or cwe:CO701_06690 or cyo:CD187_05595 or cpot:FOB25_19065 or jpo:G7058_09485

17. Dgdp Phosphotransferase (rxn33383_c), EC 2.7.4.6
   ATP + dGDP <-> ADP + dGTP  (cytosol)
   Genes: cfar:CI104_18560

18. 2'-Deoxyadenosine 5'-diphosphate:oxidized-thioredoxin (rxn30428_c), EC 1.17.4.1
   ADP + trdrd <-> H2O + dADP + trdox  (cytosol)
   Genes: mmc:Mmcs_1085 or cfq:C2U38_19380 or cwe:CO701_06690 or cyo:CD187_05595 or cpot:FOB25_19065 or jpo:G7058_09485

19. Atp:Damp Phosphotransferase (rxn32473_c), EC 2.7.4.11, 2.7.4.3
   ATP + H+ + dAMP <-> ADP + dADP  (cytosol)
   Genes: cwe:CO701_16320

20. 5'-Nucleotidase (rxn31973_c), EC 3.1.3.5
   H2O + AMP -> Phosphate + Adenosine  (cytosol)
   Genes: cwe:CO701_18560 or cfq:C2U38_19945 or cfd:CFNIH1_12560 or bih:BIP78_1623 or nmk:CHR53_23625 or cko:CKO_04822

21. N-Ribosyladenine Ribohydrolase (rxn37586_c), EC 3.2.2.1, 3.2.2.7
   Adenosine + H2O <-> Adenine + beta-D-Ribofuranose  (cytosol)
   Genes: slx:SLAV_35165 or ppe:PEPE_0161

22. Purine Nucleoside Phosphorylase (rxn30188_c), EC 2.4.2.1
   Phosphate + Adenosine <-> Adenine + Ribose 1-phosphate  (cytosol)
   Genes: apv:Apar_0977 or cyo:CD187_18405 or sty:STY4921 or cyo:CD187_14930

23. Deoxyadenosine:orthophosphate ribosyltransferase (rxn01859_c), EC 2.4.2.1
   Adenine + deoxyribose-1-phosphate -> Phosphate + Deoxyadenosine  (cytosol)
   Genes: apv:Apar_0977 or sty:STY4921 or cyo:CD187_14930

24. Deoxyadenosine Aminohydrolase (rxn32204_c), EC 3.5.4.4
   H2O + H+ + Deoxyadenosine <-> NH3 + Deoxyinosine  (cytosol)
   Genes: cif:AL515_11670

25. ADENPRIBOSYLTRAN-RXN (rxn38024_c), EC 2.4.2.7, 2.4.2.8
   PRPP + Adenine -> PPi + AMP + H+  (cytosol)
   Genes: syf:Synpcc7942_2454 or cfd:CFNIH1_12505 or cwe:CO701_17765

26. Amp Phosphoribohydrolase (rxn15018_c), EC 3.2.2.4
   H2O + AMP <-> alpha-D-Ribose 5-phosphate + Adenine  (cytosol)
   Genes: cwe:CO701_13320 or cyo:CD187_04890

27. Adenine aminohydrolase (rxn00926_c), EC 3.5.4.2
   H2O + H+ + Adenine <-> NH3 + HYXN  (cytosol)
   Genes: acin:CBP34_04590 or cir:C2U53_09470

28. Inosinase (rxn37600_c), EC 3.2.2.1, 3.2.2.2
   Inosine + H2O <-> HYXN + beta-D-Ribofuranose  (cytosol)
   Genes: slx:SLAV_35165 or ppe:PEPE_0161

29. Inosine:Phosphate Alpha-D-Ribosyltransferase (rxn01358_c), EC 2.4.2.1, 2.4.2.15
   HYXN + Ribose 1-phosphate -> Phosphate + Inosine  (cytosol)
   Genes: apv:Apar_0977 or cyo:CD187_18405 or sty:STY4921 or cyo:CD187_14930

30. 5'-AMP nucleotidase (rxn30907_c), EC 3.1.3.5, 3.1.3.99
   IMP + H2O <-> Phosphate + Inosine  (cytosol)
   Genes: cwe:CO701_18560 or cfq:C2U38_19945 or cfd:CFNIH1_12560 or bih:BIP78_1623 or nmk:CHR53_23625 or cko:CKO_04822

31. Inosine Kinase (rxn32633_c), EC 2.7.1.73
   ATP + Inosine <-> ADP + H+ + IMP  (cytosol)
   Genes: cfq:C2U38_06025

32. IMP dehydrogenase (rxn27944_c), EC 1.1.1.205
   H2O + NAD + IMP <-> NADH + H+ + XMP  (cytosol)
   Genes: cag:Cagg_3391 or ecol:LY180_12860 or cmb:CSW64_13695

33. Xanthosine 5'-Phosphate Phosphohydrolase (rxn33762_c), EC 3.1.3.5
   XMP + H2O -> Phosphate + Xanthosine  (cytosol)
   Genes: cwe:CO701_18560 or cfq:C2U38_19945 or cfd:CFNIH1_12560 or bih:BIP78_1623 or nmk:CHR53_23625 or cko:CKO_04822

34. RXN0-363 (rxn32246_c), EC 3.2.2.1, 3.2.2.8
   Xanthosine + H2O <-> D-Ribose + XAN  (cytosol)
   Genes: slx:SLAV_35165 or ppe:PEPE_0161

35. Xanthosine:Orthophosphate Ribosyltransferase (rxn33382_c), EC 2.4.2.-, 2.4.2.1
   Ribose 1-phosphate + XAN -> Phosphate + Xanthosine  (cytosol)
   Genes: cfd:CFNIH1_23470 or apv:Apar_0977 or cyo:CD187_18405 or sty:STY4921 or cyo:CD187_14930

36. Xanthine Dehydrogenase (rxn31779_c), EC 1.1.1.204, 1.17.1.4
   H2O + NAD + XAN <-> Urate + NADH + H+  (cytosol)
   Genes: bsu:BSU32510 or ecg:E2348C_3120 or ena:ECNA114_2908 or ecoa:APECO78_18045

37. Urate,Nadh:Oxygen Oxidoreductase (5-Hydroxyisourate Forming) (rxn16356_c), EC 1.14.13.113
   NADH + O2 + H+ + Urate -> 5-Hydroxyisourate + H2O + NAD  (cytosol)
   Genes: kgy:EHF36_08190

38. Hypoxanthine:Nad+ Oxidoreductase (rxn32917_c), EC 1.17.1.4
   H2O + NAD + HYXN <-> NADH + H+ + XAN  (cytosol)
   Genes: bsu:BSU32510 or ecg:E2348C_3120 or ena:ECNA114_2908 or ecoa:APECO78_18045

39. Xmp:Pyrophosphate Phosphoribosyltransferase (rxn33365_c), EC 2.4.2.22, 2.4.2.8
   PRPP + XAN -> PPi + H+ + XMP  (cytosol)
   Genes: cbra:A6J81_11920 or cwe:CO701_17765

40. Gmp Synthetase (rxn27919_c), EC 6.3.4.1, 6.3.5.2
   ATP + NH3 + XMP -> PPi + AMP + 3 H+ + GMP  (cytosol)
   Genes: cif:AL515_16650 or cama:F384_13785

41. 5'-AMP nucleotidase (rxn30908_c), EC 3.1.3.5
   GMP + H2O <-> Phosphate + Guanosine  (cytosol)
   Genes: cwe:CO701_18560 or cfq:C2U38_19945 or cfd:CFNIH1_12560 or bih:BIP78_1623 or nmk:CHR53_23625 or cko:CKO_04822

42. Guanosine ribohydrolase (rxn15229_c), EC 3.2.2.1
   Guanosine + H2O <-> Guanine + beta-D-Ribofuranose  (cytosol)
   Genes: slx:SLAV_35165 or ppe:PEPE_0161

43. Deoxyguanosine:orthophosphate ribosyltransferase (rxn01446_c), EC 2.4.2.1, 2.4.2.4
   deoxyribose-1-phosphate + Guanine -> Phosphate + Deoxyguanosine  (cytosol)
   Genes: apv:Apar_0977 or sty:STY4921 or cyo:CD187_14930

44. Purine Nucleoside Phosphorylase (rxn30189_c), EC 2.4.2.1, 2.4.2.15
   Guanine + Ribose 1-phosphate -> Phosphate + Guanosine  (cytosol)
   Genes: apv:Apar_0977 or cyo:CD187_18405 or sty:STY4921 or cyo:CD187_14930

45. ATP:guanosine 5'-phosphotransferase (rxn19878_c), EC 2.7.1.73
   ATP + Guanosine <-> ADP + H+ + GMP  (cytosol)
   Genes: cfq:C2U38_06025

46. Inosine-5'-Phosphate:Nadp+ Oxidoreductase (Aminating) (rxn00837_c), EC 1.6.6.8, 1.7.1.7
   NADPH + 2 H+ + GMP -> NADP + NH3 + IMP  (cytosol)
   Genes: cbra:A6J81_12865

47. ADENYLOSUCCINATE-SYNTHASE-RXN (rxn27686_c), EC 6.3.4.4
   GTP + L-Aspartate + IMP -> Phosphate + GDP + 2 H+ + Adenylosuccinate  (cytosol)
   Genes: cwe:CO701_19595

48. 6-N-(1,2-dicarboxyethyl)AMP AMP-lyase (rxn27708_c), EC 4.3.2.2
   Adenylosuccinate <-> AMP + Fumarate  (cytosol)
   Genes: psts:E05_36400 or cwe:CO701_12520

49. 6-N-(1,2-Dicarboxyethyl)Amp Amp-Lyase (rxn35698_c), EC 4.3.2.2
   SAICAR <-> Fumarate + AICAR  (cytosol)
   Genes: psts:E05_36400 or cwe:CO701_12520

50. 10-Formyltetrahydrofolate:5'-phosphoribosyl-5-amino-4- (rxn27692_c), EC 2.1.2.3
   10-Formyltetrahydrofolate + AICAR <-> FAICAR + Tetrahydrofolate  (cytosol)
   Genes: cbra:A6J81_15655

51. Phosphoribosylglycinamide Formyltransferase (rxn32750_c), EC 2.1.2.2
   10-Formyltetrahydrofolate + GAR <-> H+ + Tetrahydrofolate + N-Formyl-GAR  (cytosol)
   Genes: cbra:A6J81_23895 or cwe:CO701_08205

52. Phosphoribosylformylglycinamidine Synthase (rxn32174_c), EC 6.3.5.3
   H2O + ATP + L-Glutamine + N-Formyl-GAR -> 5'-Phosphoribosylformylglycinamidine + ADP + Phosphate + L-Glutamate + H+  (cytosol)
   Genes: cfd:CFNIH1_24180 or hco:LOKO_01542

53. Phosphoribosylformylglycinamidine Cyclo-Ligase (rxn32851_c), EC 6.3.3.1
   ATP + 5'-Phosphoribosylformylglycinamidine <-> ADP + Phosphate + H+ + AIR  (cytosol)
   Genes: cfq:C2U38_18200

54. 5-Amino-1-(5-Phospho-D-Ribosyl)Imidazole:Carbon-Dioxide Ligase (Adp-Forming) (rxn05114_c), EC 6.3.4.18
   AIR + ATP + H2CO3 -> 5-phosphoribosyl-5-carboxyaminoimidazole + ADP + Phosphate + 2 H+  (cytosol)
   Genes: cbra:A6J81_10525

55. IMP 1,2-hydrolase (decyclizing) (rxn30710_c), EC 2.1.2.3, 3.5.4.10
   FAICAR -> H2O + IMP  (cytosol)
   Genes: cbra:A6J81_15655

56. Guanylate Kinase (rxn32176_c), EC 2.7.4.8
   ATP + H+ + GMP <-> ADP + GDP  (cytosol)
   Genes: cwe:CO701_22570

57. Diphosphate 5-Phospho-Alpha-D-Ribosyltransferase (rxn32386_c), EC 2.4.2.22, 2.4.2.7, 2.4.2.8
   PRPP + Guanine -> PPi + H+ + GMP  (cytosol)
   Genes: syf:Synpcc7942_2454 or cfd:CFNIH1_12505 or cbra:A6J81_11920 or cwe:CO701_17765

58. Guanine Deaminase (rxn33256_c), EC 3.5.4.3
   H2O + H+ + Guanine -> NH3 + XAN  (cytosol)
   Genes: eal:EAKF1_ch3123c

59. GMP synthase (rxn38134_c), EC 6.3.5.2
   H2O + ATP + L-Glutamine + XMP -> PPi + AMP + L-Glutamate + 3 H+ + GMP  (cytosol)
   Genes: cif:AL515_16650 or cama:F384_13785

60. Adenosine Deaminase (rxn31942_c), EC 3.5.4.4
   H2O + H+ + Adenosine <-> NH3 + Inosine  (cytosol)
   Genes: cif:AL515_11670

61. Deoxyinosine:orthophosphate ribosyltransferase (rxn01985_c), EC 2.4.2.1, 2.4.2.4
   HYXN + deoxyribose-1-phosphate -> Deoxyinosine + Phosphate  (cytosol)
   Genes: apv:Apar_0977 or sty:STY4921 or cyo:CD187_14930

62. Hypoxanthine Phosphoribosyltransferase (rxn32969_c), EC 2.4.2.8
   PRPP + HYXN -> PPi + H+ + IMP  (cytosol)
   Genes: cwe:CO701_17765

63. 2'-Deoxyadenosine 5'-monophosphate phosphohydrolase (rxn33474_c), EC 3.1.3.5
   dAMP + H2O -> Deoxyadenosine + Phosphate  (cytosol)
   Genes: cwe:CO701_18560 or cfq:C2U38_19945 or cfd:CFNIH1_12560 or bih:BIP78_1623 or nmk:CHR53_23625 or cif:AL515_15900 or cko:CKO_04822

64. 3.6.4.9-RXN (rxn38233_c), EC 3.6.1.15, 3.6.1.3, 3.6.1.5
   H2O + ATP -> ADP + Phosphate + H+  (cytosol)
   Genes: tbh:Tbon_13210 or nok:FAY22_11955 or ges:VT84_08615 or egv:EGCR1_09505 or gps:C427_1952 or cbra:A6J81_22160 or glo:Glov_2923 or cwe:CO701_16265

65. 2',3'-Cyclic GMP 3'-nucleotidohydrolase (rxn19339_c), EC 3.1.4.16
   2',3'-Cyclic GMP + H2O <-> Gp + H+  (cytosol)
   Genes: ova:OBV_40530 or cpot:FOB25_08740 or nmk:CHR53_23625

66. 3'-nucleotidase (GMP) (rxn17765_c), EC 3.1.3.6
   H2O + Gp -> Phosphate + Guanosine  (cytosol)
   Genes: ova:OBV_40530 or cpot:FOB25_08740 or nmk:CHR53_23625

67. 2',3'-Cyclic AMP 3'-nucleotidohydrolase (rxn19338_c), EC 3.1.4.16
   2',3'-Cyclic AMP + H2O <-> 3'-AMP + H+  (cytosol)
   Genes: ova:OBV_40530 or cpot:FOB25_08740 or nmk:CHR53_23625

68. 3'-Adenosine monophosphate phosphohydrolase (rxn17763_c), EC 3.1.3.6
   H2O + 3'-AMP -> Phosphate + Adenosine  (cytosol)
   Genes: ova:OBV_40530 or cpot:FOB25_08740 or nmk:CHR53_23625

69. 1-(5'-Phosphoribosyl)-5-Amino-4-Imidazolecarboxamide:Pyrophosphate Phosphoribosyltransferase (rxn03039_c), EC 2.4.2.7
   5-Amino-4-imidazolecarboxyamide + PRPP -> AICAR + PPi + H+  (cytosol)
   Genes: syf:Synpcc7942_2454 or cfd:CFNIH1_12505

70. Sulfate Adenylyltransferase (rxn33490_c), EC 2.7.7.4
   PPi + APS -> ATP + Sulfate  (cytosol)
   Genes: bju:BJ6T_83700 or cfd:CFNIH1_00785 or actp:B6G06_02445 or rpe:RPE_1761 or mtea:DK419_27425 or alus:STSP2_00020 or lse:F1C12_08755 or maqu:Maq22A_c18930 or cfq:C2U38_19910 or sno:Snov_3279

71. Adenylylsulfate Kinase (rxn27688_c), EC 2.7.1.25
   ATP + APS <-> 3-phosphoadenylylsulfate + ADP + H+  (cytosol)
   Genes: bju:BJ6T_83700 or cfq:C2U38_19915 or rpe:RPE_1761 or alus:STSP2_00020 or sno:Snov_3279

72. ATP:carbamate phosphotransferase (rxn37674_c), EC 2.7.2.2
   ADP + 2 H+ + Carbamoylphosphate -> ATP + CO2 + NH3  (cytosol)
   Genes: eco:b2874 or cif:AL515_18870 or cbra:A6J81_14075

73. Adp-Ribose Pyrophosphatase (rxn28560_c), EC 3.6.1.-, 3.6.1.13, 3.6.1.21
   ADPribose + H2O -> AMP + 2 H+ + ribose-5-phosphate  (cytosol)
   Genes: rle:RL1593 or cwe:CO701_01345 or cbra:A6J81_18930

74. XTP pyrophosphohydrolase (rxn01962_c), EC 3.6.1.-, 3.6.1.19, 3.6.1.66
   XTP + H2O -> PPi + 2 H+ + XMP  (cytosol)
   Genes: gct:GC56T3_0826 or cif:AL515_19325

75. GTP diphosphohydrolase (diphosphate-forming) (rxn33568_c), EC 3.6.1.19, 3.6.1.8
   H2O + GTP -> PPi + 2 H+ + GMP  (cytosol)
   Genes: gct:GC56T3_0826 or cbra:A6J81_22160 or cif:AL515_19325

76. Glutamine Ribosylpyrophosphate 5-Phosphate Amidotransferase (rxn28100_c), EC 2.4.2.14
   H2O + L-Glutamine + PRPP -> PPi + L-Glutamate + H+ + 5-Phosphoribosylamine  (cytosol)
   Genes: cbra:A6J81_24645

77. Phosphoribosylglycinamide Synthetase (rxn27916_c), EC 6.3.4.13
   5-Phosphoribosylamine + ATP + Glycine -> GAR + ADP + Phosphate + H+  (cytosol)
   Genes: cpot:FOB25_09910

78. Gtp Diphosphokinase (rxn33193_c), EC 2.7.6.5
   ATP + GTP <-> AMP + 2 H+ + Guanosine 5'-triphosphate,3'-diphosphate  (cytosol)
   Genes: cfd:CFNIH1_05905 or cif:AL515_18500

79. Guanosine-5'-Triphosphate,3'-Diphosphate Pyrophosphatase (rxn33412_c), EC 3.6.1.11, 3.6.1.40
   Guanosine 5'-triphosphate,3'-diphosphate + H2O -> Guanosine 3',5'-bis(diphosphate) + Phosphate + H+  (cytosol)
   Genes: cbra:A6J81_23885 or cif:AL515_01570 or cthi:THC_1650 or tid:Thein_0147 or ney:NCS13_1_1282

80. Guanosine-3',5'-bis(diphosphate) 3'-pyrophosphohydrolase (rxn33062_c), EC 3.1.7.2
   H2O + Guanosine 3',5'-bis(diphosphate) -> PPi + GDP  (cytosol)
   Genes: cfd:CFNIH1_05905

81. ATP Pyrophosphatase (rxn33891_c), EC 3.6.1.8
   H2O + ATP -> PPi + AMP + 2 H+  (cytosol)
   Genes: cbra:A6J81_22160

82. ATP:IDP phosphotransferase (rxn33573_c), EC 2.7.4.6
   ATP + IDP <-> ADP + ITP  (cytosol)
   Genes: cfar:CI104_18560

83. Inosine 5'-triphosphate pyrophosphohydrolase (rxn32148_c), EC 3.6.1.-, 3.6.1.19, 3.6.1.8
   ITP + H2O -> PPi + 2 H+ + IMP  (cytosol)
   Genes: gct:GC56T3_0826 or cbra:A6J81_22160 or cif:AL515_19325

84. ATP:ADP phosphatransferase (rxn14393_c)
   ->
   Genes: cfar:CI104_18560 Closed in the default model.

85. Gdp Phosphotransferase (rxn33024_c), EC 2.7.4.6
   ATP + GDP <-> ADP + GTP  (cytosol)
   Genes: cfar:CI104_18560

86. Atp:Didp Phosphotransferase (rxn02517_c), EC 2.7.4.6
   dIDP + ATP <-> dITP + ADP  (cytosol)
   Genes: cfar:CI104_18560

87. 2'-Deoxyinosine-5'-triphosphate pyrophosphohydrolase (rxn02518_c), EC 3.6.1.-, 3.6.1.19
   dITP + H2O -> dIMP + PPi + 2 H+  (cytosol)
   Genes: gct:GC56T3_0826 or cif:AL515_19325

88. Adenylokinase (rxn27685_c), EC 2.7.4.3
   ATP + AMP + H+ <-> 2 ADP  (cytosol)
   Genes: cwe:CO701_16320

89. Phosphoribosylaminoimidazole-Succinocarboxamide Synthetase (rxn37546_c), EC 6.3.2.6
   5'-Phosphoribosyl-4-carboxy-5-aminoimidazole + ATP + L-Aspartate -> SAICAR + ADP + Phosphate + 2 H+  (cytosol)
   Genes: cbra:A6J81_23975

90. 5-carboxyamino-1-(5-phospho-D-ribosyl)imidazole carboxymutase (rxn05115_c), EC 5.4.99.18
   5'-Phosphoribosyl-4-carboxy-5-aminoimidazole -> H+ + 5-phosphoribosyl-5-carboxyaminoimidazole  (cytosol)
   Genes: caf:AL524_20370